# Phytohormone action > jasmonic acid

Organism: Sequoiadendron giganteum
Source: MapMan bin assignment (PLAZA 5.0)

Phytohormone action > jasmonic acid > biosynthesis (32):
SEGI_00283, SEGI_02045, SEGI_06161, SEGI_13697, SEGI_13756, SEGI_16269, SEGI_16539, SEGI_17243, SEGI_19482, SEGI_20270, SEGI_22600, SEGI_22727, SEGI_23003, SEGI_23548, SEGI_23799, SEGI_23997, SEGI_26859, SEGI_28403, SEGI_29988, SEGI_30284, SEGI_31951, SEGI_32135, SEGI_32628, SEGI_35586, SEGI_35887,
SEGI_37367, SEGI_37900, SEGI_38463, SEGI_38479, SEGI_38975, SEGI_39171, SEGI_41277

Phytohormone action > jasmonic acid > conjugation and degradation (5):
SEGI_07921, SEGI_14562, SEGI_01019, SEGI_04247, SEGI_36180

Identifier: 11.7
Parent bin: Phytohormone action
Child terms with annotated genes: Phytohormone action > jasmonic acid > biosynthesis (32); Phytohormone action > jasmonic acid > conjugation and degradation (5)
